Fructose and mannose metabolism - Mycoplasmoides fastidiosum
KEGG pathway mfd00051
Organism: Mycoplasmoides fastidiosum (Prokaryotes > Bacteria > Mycoplasmatota > Mycoplasmoides)
Projected from a reference pathway through KEGG orthologs, so not all of it need apply to this organism.
Class: Metabolism > Carbohydrate metabolism

[Reactions]
  D-Fructose 1,6-bisphosphate <=> D-Glyceraldehyde 3-phosphate. D-Fructose 1,6-bisphosphate <=> Glycerone phosphate + D-Glyceraldehyde 3-phosphate (R01068, EC 4.1.2.13). Catalysed by fructose-bisphosphate aldolase, class II: fba (NPA10_02260).
  D-Fructose 1-phosphate <=> Glycerone phosphate + D-Glyceraldehyde (R02568, EC 4.1.2.13). Catalysed by fructose-bisphosphate aldolase, class II: fba.
  D-Fructose => D-Fructose 1-phosphate. Protein N(pi)-phospho-L-histidine + D-Fructose <=> Protein histidine + D-Fructose 1-phosphate (R03232, EC 2.7.1.202). Catalysed by fructose PTS system EIIBC or EIIC component: NPA10_02240.
  D-Allose 6-phosphate <=> D-Allulose 6-phosphate (R09030, EC 5.3.1.6). Catalysed by ribose 5-phosphate isomerase B: NPA10_00385.
